D-Glutamine and D-glutamate metabolism in Flavobacterium frigidarium
Subsystem of Flavobacterium_frigidarium_A8_bc54_testmultiplegenomes (TheMEMOLab/SalmonMicrobialGenomeAtlas_SMGA), a genome-scale metabolic model of Flavobacterium frigidarium. It holds 3 reactions and 3 genes.
The model file names no subsystems; reactions are grouped by the subsystem or pathway that their identifiers have in BiGG, VMH, KEGG or MetaCyc, so a group may be only a fragment of its pathway.

1. glutamate racemase (R_rxn00193), EC 5.1.1.3
   L-Glutamate <=> D-Glutamate  (cytosol)
   Genes: Flavobacterium_frigidarium_A8_bc54__testmultiplegenomes.RAST.CDS.299

2. UDP N acetylmuramoyl L alanine D glutamate ligaseADP forming (R_rxn02008), EC 6.3.2.9
   ATP + D-Glutamate + UDP-N-acetylmuramoyl-L-alanine => H+ + ADP + Phosphate + UDP-N-acetylmuramoyl-L-alanyl-D-glutamate  (cytosol)
   Genes: Flavobacterium_frigidarium_A8_bc54__testmultiplegenomes.RAST.CDS.143

3. UDP N acetylmuramate L alanine ligase ADP forming (R_rxn02286), EC 6.3.2.8
   ATP + L-Alanine + UDP-N-acetylmuramate => H+ + ADP + Phosphate + UDP-N-acetylmuramoyl-L-alanine  (cytosol)
   Genes: Flavobacterium_frigidarium_A8_bc54__testmultiplegenomes.RAST.CDS.137